# O-Antigen nucleotide sugar biosynthesis - Breznakiella homolactica
KEGG pathway bhc00541
Organism: Breznakiella homolactica (Prokaryotes > Bacteria > Spirochaetota > Breznakiella)
The steps and any description are KEGG's general ones. This genome's genes are matched to them by orthology.
Class: Metabolism > Glycan biosynthesis and metabolism

GDP-L-Fuc biosynthesis, GDP-Man => GDP-L-Fuc (module M01016, complete in this genome)
1. GDP-mannose => GDP-4-dehydro-6-deoxy-D-mannose. GDP-mannose <=> GDP-4-dehydro-6-deoxy-D-mannose + H2O (R00888, EC 4.2.1.47). Catalysed by GDPmannose 4,6-dehydratase: gmd (JFL75_02595).
2. GDP-4-dehydro-6-deoxy-D-mannose => GDP-L-fucose. GDP-L-fucose + NADP+ <=> GDP-4-dehydro-6-deoxy-D-mannose + NADPH + H+ (R05692, EC 1.1.1.271). Catalysed by GDP-L-fucose synthase: JFL75_02590.

Further reactions
- UDP-glucose => UDP-glucuronate. UDP-glucose + H2O + 2 NAD+ <=> UDP-glucuronate + 2 NADH + 2 H+ (R00286, EC 1.1.1.22). Catalysed by UDPglucose 6-dehydrogenase: JFL75_02515.
- dTDP-glucose => dTDP-4-oxo-6-deoxy-D-glucose. dTDP-glucose <=> dTDP-4-oxo-6-deoxy-D-glucose + H2O (R06513, EC 4.2.1.46). Catalysed by dTDP-glucose 4,6-dehydratase: rfbB (JFL75_02690).
- UDP-N-acetyl-alpha-D-glucosamine => UDP-N-acetyl-2-amino-2-deoxy-D-glucuronate. UDP-N-acetyl-alpha-D-glucosamine + 2 NAD+ + H2O <=> UDP-N-acetyl-2-amino-2-deoxy-D-glucuronate + 2 NADH + 2 H+ (R00421, EC 1.1.1.136). Catalysed by UDP-N-acetyl-D-glucosamine dehydrogenase: JFL75_02630.
- UDP-2-acetamido-2-deoxy-alpha-D-ribo-hex-3-uluronate => UDP-2-acetamido-3-amino-2,3-dideoxy-alpha-D-glucuronate. UDP-2-acetamido-2-deoxy-alpha-D-ribo-hex-3-uluronate + L-Glutamate <=> UDP-2-acetamido-3-amino-2,3-dideoxy-alpha-D-glucuronate + 2-Oxoglutarate (R10141, EC 2.6.1.98). Catalysed by UDP-2-acetamido-2-deoxy-ribo-hexuluronate aminotransferase: JFL75_02680.
- D-Glucose 1-phosphate <=> UDP-glucose. UTP + D-Glucose 1-phosphate <=> Diphosphate + UDP-glucose (R00289, EC 2.7.7.9). Catalysed by UTP--glucose-1-phosphate uridylyltransferase: JFL75_20350.

Other genes on the map
- galE (JFL75_20440): UDP-glucose 4-epimerase GalE [K01784; EC 5.1.3.2]
- glf (JFL75_02535): UDP-galactopyranose mutase [K01854; EC 5.4.99.9]
- glf (JFL75_02655): UDP-galactopyranose mutase [K01854; EC 5.4.99.9]
- JFL75_13410: class I mannose-6-phosphate isomerase [K01809; EC 5.3.1.8]
- manA (JFL75_10400): mannose-6-phosphate isomerase, class I [K01809; EC 5.3.1.8]

Modules complete in this genome
- GDP-L-Fuc biosynthesis, GDP-Man => GDP-L-Fuc (M01016)
